EMBL GEMs Pseudomonas syringae pv syringae B728a: Putative Transporters
Organism: Pseudomonas syringae pv syringae B728a
6 reactions and 4 genes.
The model file names no subsystems; reactions are grouped by the subsystem or pathway that their identifiers have in BiGG, VMH, KEGG or MetaCyc, so a group may be only a fragment of its pathway.

1. Cyanate transport via proton symport (CYNTt2)
   Cyanate [extracellular space] + H+ [extracellular space] → Cyanate [cytosol] + H+ [cytosol]
   Genes: YP_236392.1

2. D-galactarte transport via proton symport, reversible (GALCTt2r)
   D-Galactarate [extracellular space] + H+ [extracellular space] ⇌ D-Galactarate [cytosol] + H+ [cytosol]
   Genes: YP_237294.1

3. D-glucarate transport via proton symport, reversible (GLCRt2r)
   D-Glucarate [extracellular space] + H+ [extracellular space] ⇌ D-Glucarate [cytosol] + H+ [cytosol]
   Genes: YP_237294.1

4. 3-hydroxycinnamic acid transport via proton symport, reversible (HCINNMt2r)
   3-hydroxycinnamic acid [extracellular space] + H+ [extracellular space] ⇌ 3-hydroxycinnamic acid [cytosol] + H+ [cytosol]
   Genes: YP_235808.1

5. 3-(3-hydroxyphenyl)propionate transport via proton symport, reversible (HPPPNt2r)
   3-(3-hydroxy-phenyl)propionate [extracellular space] + H+ [extracellular space] ⇌ 3-(3-hydroxy-phenyl)propionate [cytosol] + H+ [cytosol]
   Genes: YP_235808.1

6. 3-phenylpropionate transport via proton symport, reversible (PPPNt2r)
   H+ [extracellular space] + Phenylpropanoate [extracellular space] ⇌ H+ [cytosol] + Phenylpropanoate [cytosol]
   Genes: YP_234939.1

Genes: YP_236392.1, YP_237294.1, YP_235808.1, YP_234939.1